C5-Branched dibasic acid metabolism - Hujiaoplasma nucleasis
KEGG pathway tbk00660
Organism: Hujiaoplasma nucleasis (Prokaryotes > Bacteria > Mycoplasmatota > Hujiaoplasma)
Genes are placed on KEGG's reference pathway by orthology. The organism may not use every step.
Class: Metabolism > Carbohydrate metabolism

Reactions
L-threo-3-Methylaspartate <=> L-Glutamate (R00262, EC 5.4.99.1). Catalysed by methylaspartate mutase sigma subunit: HF295_06605; methylaspartate mutase epsilon subunit: HF295_06615.
L-threo-3-Methylaspartate => Mesaconate. L-threo-3-Methylaspartate <=> Mesaconate + Ammonia (R03696, EC 4.3.1.2). Catalysed by methylaspartate ammonia-lyase: HF295_06620.
